IMP biosynthesis via de novo pathway in Piscibacillus halophilus

Class: Purine metabolism. Proteins placed by automatic annotation (unreviewed entries).

Sub-pathway: IMP from 5-formamido-1-(5-phospho-D-ribosyl)imidazole-4-carboxamide
Step 1 of 1: IMP cyclohydrolase (EC 3.5.4.10); phosphoribosylaminoimidazolecarboxamide formyltransferase (EC 2.1.2.3). Genes: purH (SAMN05216362_11849, A0A1H9HA79)
  IMP + H2O = 5-formamido-1-(5-phospho-D-ribosyl)imidazole-4-carboxamide [RHEA:18445]
  (6R)-10-formyltetrahydrofolate + 5-amino-1-(5-phospho-beta-D-ribosyl)imidazole-4-carboxamide = 5-formamido-1-(5-phospho-D-ribosyl)imidazole-4-carboxamide + (6S)-5,6,7,8-tetrahydrofolate [RHEA:22192]

Sub-pathway: N(1)-(5-phospho-D-ribosyl)glycinamide from 5-phospho-alpha-D-ribose 1-diphosphate
Step 1 of 2: amidophosphoribosyltransferase (EC 2.4.2.14). Genes: purF (SAMN05216362_11846, A0A1H9HA43)
  5-phospho-beta-D-ribosylamine + L-glutamate + diphosphate = 5-phospho-alpha-D-ribose 1-diphosphate + L-glutamine + H2O [RHEA:14905]
Step 2 of 2: phosphoribosylamine--glycine ligase (EC 6.3.4.13). Genes: purD (SAMN05216362_11850, A0A1H9HAK6)
  5-phospho-beta-D-ribosylamine + glycine + ATP = N(1)-(5-phospho-beta-D-ribosyl)glycinamide + ADP + phosphate + H(+) [RHEA:17453]

Sub-pathway: N(2)-formyl-N(1)-(5-phospho-D-ribosyl)glycinamide from N(1)-(5-phospho-D-ribosyl)glycinamide (10-formyl THF route)
Step 1 of 1: phosphoribosylglycinamide formyltransferase 1 (EC 2.1.2.2). Genes: purN (SAMN05216362_11848, A0A1H9HAA4)
  N(1)-(5-phospho-beta-D-ribosyl)glycinamide + (6R)-10-formyltetrahydrofolate = N(2)-formyl-N(1)-(5-phospho-beta-D-ribosyl)glycinamide + (6S)-5,6,7,8-tetrahydrofolate + H(+) [RHEA:15053]

Sub-pathway: 5-amino-1-(5-phospho-D-ribosyl)imidazole from N(2)-formyl-N(1)-(5-phospho-D-ribosyl)glycinamide
Step 1 of 2: phosphoribosylformylglycinamidine synthase (EC 6.3.5.3). Genes: purL (SAMN05216362_11845, A0A1H9H9T8), purS (SAMN05216362_11843, A0A1H9H9V5)
  N(2)-formyl-N(1)-(5-phospho-beta-D-ribosyl)glycinamide + L-glutamine + ATP + H2O = 2-formamido-N(1)-(5-O-phospho-beta-D-ribosyl)acetamidine + L-glutamate + ADP + phosphate + H(+) [RHEA:17129]
Step 1 of 2: phosphoribosylformylglycinamidine synthase (EC 6.3.5.3); glutaminase (EC 3.5.1.2). Genes: purQ (SAMN05216362_11844, A0A1H9H9V1)
  N(2)-formyl-N(1)-(5-phospho-beta-D-ribosyl)glycinamide + L-glutamine + ATP + H2O = 2-formamido-N(1)-(5-O-phospho-beta-D-ribosyl)acetamidine + L-glutamate + ADP + phosphate + H(+) [RHEA:17129]
  L-glutamine + H2O = L-glutamate + NH4(+) [RHEA:15889]
Step 2 of 2: phosphoribosylformylglycinamidine cyclo-ligase (EC 6.3.3.1). Genes: purM (SAMN05216362_11847, A0A1H9HA09)
  2-formamido-N(1)-(5-O-phospho-beta-D-ribosyl)acetamidine + ATP = 5-amino-1-(5-phospho-beta-D-ribosyl)imidazole + ADP + phosphate + H(+) [RHEA:23032]

Sub-pathway: 5-amino-1-(5-phospho-D-ribosyl)imidazole-4-carboxylate from 5-amino-1-(5-phospho-D-ribosyl)imidazole (N5-CAIR route)
Step 1 of 2: 5-(carboxyamino)imidazole ribonucleotide synthase (EC 6.3.4.18). Genes: purK (SAMN05216362_11840, A0A1H9H9F2)
  5-amino-1-(5-phospho-beta-D-ribosyl)imidazole + hydrogencarbonate + ATP = 5-carboxyamino-1-(5-phospho-D-ribosyl)imidazole + ADP + phosphate + 2 H(+) [RHEA:19317]
Step 2 of 2: 5-(carboxyamino)imidazole ribonucleotide mutase (EC 5.4.99.18). Genes: purE (SAMN05216362_11839, A0A1H9H973)
  5-carboxyamino-1-(5-phospho-D-ribosyl)imidazole + H(+) = 5-amino-1-(5-phospho-D-ribosyl)imidazole-4-carboxylate [RHEA:13193]

Sub-pathway: 5-amino-1-(5-phospho-D-ribosyl)imidazole-4-carboxamide from 5-amino-1-(5-phospho-D-ribosyl)imidazole-4-carboxylate
Step 1 of 2: phosphoribosylaminoimidazolesuccinocarboxamide synthase (EC 6.3.2.6). Genes: purC (SAMN05216362_11842, A0A1H9H9Q9)
  5-amino-1-(5-phospho-D-ribosyl)imidazole-4-carboxylate + L-aspartate + ATP = (2S)-2-[5-amino-1-(5-phospho-beta-D-ribosyl)imidazole-4-carboxamido]succinate + ADP + phosphate + 2 H(+) [RHEA:22628]
Step 2 of 2: adenylosuccinate lyase (EC 4.3.2.2). Genes: SAMN05216362_11841 (A0A1H9H9C0)
  N(6)-(1,2-dicarboxyethyl)-AMP = fumarate + AMP [RHEA:16853]
  (2S)-2-[5-amino-1-(5-phospho-beta-D-ribosyl)imidazole-4-carboxamido]succinate = 5-amino-1-(5-phospho-beta-D-ribosyl)imidazole-4-carboxamide + fumarate [RHEA:23920]
